Peptidoglycan recycling in Paenibacillus dendritiformis C454

Class: Cell wall biogenesis. Proteins placed by automatic annotation (unreviewed entries).

Member: anhydro-N-acetylmuramic acid kinase (EC 2.7.1.170). Genes: anmK (PDENDC454_25169, H3SN85)
  1,6-anhydro-N-acetyl-beta-muramate + ATP + H2O = N-acetyl-D-muramate 6-phosphate + ADP + H(+) [RHEA:24952]
